10 > 2 > 4 > 1 > 2
Solanum tuberosum, MapMan bin assignment (Mercator4 v7, UniTato)

Identifier: 10.2.4.1.2
Parent bin: Phytohormone action > auxin > transport > polar auxin transport system

Genes assigned to this bin (1):
- Soltu.DM.12G024510
